Glycolysis in Lacimicrobium alkaliphilum YelD216

Genome GCF_001466725.1 (Gammaproteobacteria); 11 of 18 orthologous groups present.

- Glk, Glucokinase (COG0837; EC 2.7.1.2): AT746_RS08000 (WP_156413650.1, 317 aa)
  D-glucose + ATP = D-glucose 6-phosphate + ADP + H(+)
- Pgi, Glucose-6-phosphate isomerase (COG0166; EC 5.3.1.9): AT746_RS15915 (WP_062482240.1, 548 aa)
  alpha-D-glucose 6-phosphate = beta-D-fructose 6-phosphate
- PfkA, 6-phosphofructokinase, ATP- or PPi-dependent (COG0205; EC 2.7.1.11;EC 2.7.1.90): AT746_RS10045 (WP_062479913.1, 336 aa)
  beta-D-fructose 6-phosphate + ATP = beta-D-fructose 1,6-bisphosphate + ADP + H(+); beta-D-fructose 6-phosphate + diphosphate = beta-D-fructose 1,6-bisphosphate + phosphate + H(+)
- RbsK, 6-phosphofructokinase, ribokinase family (COG0524; EC 2.7.1.11): AT746_RS00690 (WP_062475009.1, 297 aa), AT746_RS02070 (WP_062475770.1, 310 aa), AT746_RS02895 (WP_062476162.1, 299 aa), AT746_RS03090 (WP_062476273.1, 334 aa), AT746_RS04330 (WP_062476928.1, 641 aa), AT746_RS11005 (WP_062480261.1, 323 aa), AT746_RS17000 (WP_231730963.1, 341 aa)
  beta-D-fructose 6-phosphate + ATP = beta-D-fructose 1,6-bisphosphate + ADP + H(+)
- Fba1, Fructose bisphosphate aldolase, class I (COG3588; EC 4.1.2.13): AT746_RS15740 (WP_062482145.1, 299 aa)
  beta-D-fructose 1,6-bisphosphate = D-glyceraldehyde 3-phosphate + dihydroxyacetone phosphate
- TpiA, Triosephosphate isomerase (COG0149; EC 5.3.1.1): AT746_RS06530 (WP_062478052.1, 250 aa)
  D-glyceraldehyde 3-phosphate = dihydroxyacetone phosphate
- GapA, Glyceraldehyde-3-phosphate dehydrogenase (COG0057; EC 1.2.1.12): AT746_RS08015 (WP_062478820.1, 335 aa), AT746_RS08045 (WP_062478839.1, 487 aa), AT746_RS15750 (WP_062482151.1, 335 aa)
  D-glyceraldehyde 3-phosphate + phosphate + NAD(+) = (2R)-3-phospho-glyceroyl phosphate + NADH + H(+)
- Pgk, 3-phosphoglycerate kinase (COG0126; EC 2.7.2.3): AT746_RS15745 (WP_062482148.1, 391 aa)
  (2R)-3-phosphoglycerate + ATP = (2R)-3-phospho-glyceroyl phosphate + ADP
- GpmI, Phosphoglycerate mutase, BPG-independent (COG0696; EC 5.4.2.12): AT746_RS18070 (WP_062483306.1, 511 aa)
  (2R)-2-phosphoglycerate = (2R)-3-phosphoglycerate
- Eno, Enolase (COG0148; EC 4.2.1.11): AT746_RS12590 (WP_062480819.1, 431 aa)
  (2R)-2-phosphoglycerate = phosphoenolpyruvate + H2O
- PykF, Pyruvate kinase (COG0469; EC 2.7.1.40): AT746_RS07975 (WP_062478800.1, 478 aa)
  pyruvate + ATP = phosphoenolpyruvate + ADP + H(+)
Not found in this genome: Hxk (COG5026), OxdD (COG2140), Pfk2 (COG4809), Fba (COG0191), FbaB (COG1830), GpmA (COG0588), ApgM (COG3635)
